Organism: Copsychus sechellarum. Proteins placed by automatic annotation (unreviewed entries).

Sub-pathway: AMP from 3',5'-cyclic AMP
Step 1 of 1: 3',5'-cyclic-AMP phosphodiesterase (EC 3.1.4.53). Genes: Pde4b_1 (COPSEC_R04733, A0A851VFU9)
  3',5'-cyclic AMP + H2O = AMP + H(+) [RHEA:25277]

Not placed at a step:
Other members. Genes: Pde8a (COPSEC_R00663, A0A851VB61)

Pathway: 3',5'-cyclic AMP degradation (purine metabolism) in Copsychus sechellarum.
